Citrate cycle (TCA cycle) in Companilactobacillus futsaii
Subsystem of Lactobacillus futsaii JCM 17355 (Tjmoutinho/Lactobacillus), a genome-scale metabolic model of Companilactobacillus futsaii. It holds 3 reactions and 2 genes.
The model file names no subsystems; reactions are grouped by the subsystem or pathway that their identifiers have in BiGG, VMH, KEGG or MetaCyc, so a group may be only a fragment of its pathway.

1. (S)-malate hydro-lyase (fumarate-forming) (rxn00799_c), EC 4.2.1.2
   L-Malate <=> H2O + Fumarate  (cytosol)
   Genes: 1423818_._3_._peg_._910

2. 3-Carboxy-1-hydroxypropyl-ThPP:lipoamde (rxn02376_c), EC 1.2.4.2
   Lipoamide + 3-Carboxy-1-hydroxypropyl-ThPP <=> TPP + S-Succinyldihydrolipoamide  (cytosol)
   Genes: 1423818_._3_._peg_._2437

3. 2-Oxoglutarate:Thiamin diphosphate 2-oxidoreductase(decarboxylating (rxn00441_c), EC 1.2.4.2
   2-Oxoglutarate + TPP + H+ => CO2 + 3-Carboxy-1-hydroxypropyl-ThPP  (cytosol)
   Genes: 1423818_._3_._peg_._2437